Glyoxylate and dicarboxylate metabolism in Staphylococcus succinus subsp casei DSM 15096
Subsystem of AGORA2 Staphylococcus succinus subsp casei DSM 15096, a genome-scale metabolic model of Staphylococcus succinus subsp casei DSM 15096, version 2.01. It holds 8 reactions and 12 genes.

- Formate + NAD+ → CO2 + NADH in the cytosol. Formate Dehydrogenase (EC 1.2.1.2), encoded by CD110_RS08580 or CD110_RS12925 or CD110_RS02695.
- Oxidized ferredoxin + 2 L-glutamate ⇌ 2-Oxoglutarate + Reduced ferredoxin + L-glutamine in the cytosol. glu-L[c]:ferredoxin oxidoreductase (transaminating) (EC 1.4.7.1), encoded by CD110_RS02125.
- glyoxylate + H2O + NAD+ → 2 H+ + NADH + oxalate(2-) in the cytosol. Glyoxylate Oxidase, encoded by CD110_RS08345 or CD110_RS08405 or CD110_RS02275 or CD110_RS01370.
- glyoxylate + H+ + NADH → glycolate + NAD+ in the cytosol. Glycolate dehydrogenase (NAD) (EC 1.1.1.26), encoded by (CD110_RS04780 or CD110_RS08605) and (CD110_RS08605 or CD110_RS04780).
- glyoxylate + H+ + NADPH → glycolate + NADP+ in the cytosol. Glycolate Dehydrogenase (NADP) (EC 1.1.1.79), encoded by (CD110_RS04780 or CD110_RS08605) and (CD110_RS08605 or CD110_RS04780).
- 2-phosphonatoglycolate(3-) + H2O → glycolate + phosphate in the cytosol. Phosphoglycolate Phosphatase (EC 3.1.3.18), encoded by CD110_RS08500.
- 2-Hydroxy-3-oxopropanoate + H+ + NADH → D-glycerate + NAD+ in the cytosol. tartronate semialdehyde reductase irreversible, encoded by CD110_RS13675.
- 2-Hydroxy-3-oxopropanoate + H+ + NADPH ⇌ D-glycerate + NADP+ in the cytosol. tartronate semialdehyde reductase, NADP (EC 1.1.1.60), encoded by CD110_RS13675.

Genes: CD110_RS08580, CD110_RS12925, CD110_RS02695, CD110_RS02125, CD110_RS08345, CD110_RS08405, CD110_RS02275, CD110_RS01370, CD110_RS04780, CD110_RS08605, CD110_RS08500, CD110_RS13675